Organism: Siminovitchia acidinfaciens. Proteins placed by automatic annotation (unreviewed entries).

Member: glucosamine-1-phosphate N-acetyltransferase (EC 2.3.1.157); UDP-N-acetylglucosamine diphosphorylase (EC 2.7.7.23). Genes: glmU (D4T97_019400, A0A429XTJ4)
  alpha-D-glucosamine 1-phosphate + acetyl-CoA = N-acetyl-alpha-D-glucosamine 1-phosphate + CoA + H(+) [RHEA:13725]
  N-acetyl-alpha-D-glucosamine 1-phosphate + UTP + H(+) = UDP-N-acetyl-alpha-D-glucosamine + diphosphate [RHEA:13509]

Pathway: LPS lipid A biosynthesis (bacterial outer membrane biogenesis) in Siminovitchia acidinfaciens.
